5-phospho-alpha-D-ribose 1-diphosphate biosynthesis in Amycolatopsis cihanbeyliensis

Class: Metabolic intermediate biosynthesis. Proteins placed by automatic annotation (unreviewed entries).

Sub-pathway: 5-phospho-alpha-D-ribose 1-diphosphate from D-ribose 5-phosphate (route I)
Step 1 of 1: ribose-phosphate diphosphokinase (EC 2.7.6.1). Genes: prs (FB471_5238, A0A542DQM8)
  D-ribose 5-phosphate + ATP = 5-phospho-alpha-D-ribose 1-diphosphate + AMP + H(+) [RHEA:15609]
